Plasma lipoprotein clearance

Organism: Drosophila melanogaster
Source: Reactome R-DME-8964043; GO: plasma lipoprotein particle clearance (GO:0034381)

Inferred computationally, by protein orthology, from the curated human pathway; names of forms and residue numbers follow that pathway's proteins.

PMID: 2088165, 18039658, 11561168, 14748717, 10371504

Parent pathway: Lipoprotein metabolism
Contains the pathways:
- VLDLR internalisation and degradation
- LDL clearance

Genes (sub-pathways included) (25): AP-1-2beta, AP-2alpha, AP-2mu, AP-2sigma, CG10175, CG4382, CG4757, CG6414, CG8112, Chc, Clc, EcR, Jhe, Jhedup, LpR1, LpR2, Npc1a, Npc2b, Nrt, RpL40, RpS27A, Ubi-p5E, Ubi-p63E, clt, dnr1